Pathway: Glycolysis / Gluconeogenesis - Helobdella robusta
KEGG pathway hro00010
Organism: Helobdella robusta (Eukaryotes > Animals > other Protostomes > Annelids)
Projected from a reference pathway through KEGG orthologs, so not all of it need apply to this organism.
Class: Metabolism > Carbohydrate metabolism

Glycolysis (Embden-Meyerhof pathway), glucose => pyruvate (module M00001, complete in this genome)
1) alpha-D-Glucose => alpha-D-Glucose 6-phosphate. ATP + alpha-D-Glucose <=> ADP + alpha-D-Glucose 6-phosphate (R01786, EC 2.7.1.1). Catalysed by hexokinase: HELRODRAFT_105497. Alternatively: alpha-D-Glucose + ADP <=> alpha-D-Glucose 6-phosphate + AMP (R09085, EC 2.7.1.147). Catalysed by ADP-dependent glucokinase: HELRODRAFT_140484, HELRODRAFT_167310.
2) alpha-D-Glucose 6-phosphate <=> D-Fructose 6-phosphate (R13199, EC 5.3.1.9). Catalysed by glucose-6-phosphate isomerase: HELRODRAFT_109256.
3) D-Fructose 6-phosphate => D-Fructose 1,6-bisphosphate. ATP + D-Fructose 6-phosphate <=> ADP + D-Fructose 1,6-bisphosphate (R00756, EC 2.7.1.11). Catalysed by 6-phosphofructokinase 1: HELRODRAFT_186529, HELRODRAFT_62554, HELRODRAFT_63110, HELRODRAFT_63192.
4) D-Fructose 1,6-bisphosphate <=> Glycerone phosphate + D-Glyceraldehyde 3-phosphate (R01068, EC 4.1.2.13). Catalysed by fructose-bisphosphate aldolase, class I: HELRODRAFT_185327, HELRODRAFT_186957, HELRODRAFT_91686.
5) Glycerone phosphate <=> D-Glyceraldehyde 3-phosphate. D-Glyceraldehyde 3-phosphate <=> Glycerone phosphate (R01015, EC 5.3.1.1). Catalysed by triosephosphate isomerase (TIM): HELRODRAFT_185065.
6) D-Glyceraldehyde 3-phosphate <=> 3-Phospho-D-glyceroyl phosphate. D-Glyceraldehyde 3-phosphate + Orthophosphate + NAD+ <=> 3-Phospho-D-glyceroyl phosphate + NADH + H+ (R01061, EC 1.2.1.12). Catalysed by glyceraldehyde 3-phosphate dehydrogenase (phosphorylating): HELRODRAFT_173646, HELRODRAFT_185520.
7) 3-Phospho-D-glyceroyl phosphate <=> 3-Phospho-D-glycerate. ATP + 3-Phospho-D-glycerate <=> ADP + 3-Phospho-D-glyceroyl phosphate (R01512, EC 2.7.2.3). Catalysed by phosphoglycerate kinase: HELRODRAFT_80463, HELRODRAFT_94333.
8) 3-Phospho-D-glycerate <=> 2-Phospho-D-glycerate. 2-Phospho-D-glycerate <=> 3-Phospho-D-glycerate (R01518, EC 5.4.2.11). Catalysed by 2,3-bisphosphoglycerate-dependent phosphoglycerate mutase: HELRODRAFT_157532.
9) 2-Phospho-D-glycerate <=> Phosphoenolpyruvate. 2-Phospho-D-glycerate <=> Phosphoenolpyruvate + H2O (R00658, EC 4.2.1.11). Catalysed by enolase 1/2/3: HELRODRAFT_157575, HELRODRAFT_178270, HELRODRAFT_184900; enolase 4: HELRODRAFT_161089.
10) Phosphoenolpyruvate => Pyruvate. ATP + Pyruvate <=> ADP + Phosphoenolpyruvate (R00200, EC 2.7.1.40). Catalysed by pyruvate kinase: HELRODRAFT_112734, HELRODRAFT_156810, HELRODRAFT_78298.

Gluconeogenesis, oxaloacetate => fructose-6P (module M00003, complete in this genome)
1) Oxaloacetate => Phosphoenolpyruvate. GTP + Oxaloacetate <=> GDP + Phosphoenolpyruvate + CO2 (R00431, EC 4.1.1.32). Catalysed by phosphoenolpyruvate carboxykinase (GTP): HELRODRAFT_106117, HELRODRAFT_109161, HELRODRAFT_156671, HELRODRAFT_88036. Alternatively: ITP + Oxaloacetate <=> IDP + Phosphoenolpyruvate + CO2 (R00726, EC 4.1.1.32). Catalysed by phosphoenolpyruvate carboxykinase (GTP): HELRODRAFT_106117, HELRODRAFT_109161, HELRODRAFT_156671, HELRODRAFT_88036.
2) Phosphoenolpyruvate <=> 2-Phospho-D-glycerate. Reaction R00658 (HELRODRAFT_157575, HELRODRAFT_178270, HELRODRAFT_184900, HELRODRAFT_161089), as in step 9 of module M00001.
3) 2-Phospho-D-glycerate <=> 3-Phospho-D-glycerate. Reaction R01518 (HELRODRAFT_157532), as in step 8 of module M00001.
4) 3-Phospho-D-glycerate <=> 3-Phospho-D-glyceroyl phosphate. Reaction R01512 (HELRODRAFT_80463, HELRODRAFT_94333), as in step 7 of module M00001.
5) 3-Phospho-D-glyceroyl phosphate <=> D-Glyceraldehyde 3-phosphate. Reaction R01061 (HELRODRAFT_173646, HELRODRAFT_185520), as in step 6 of module M00001.
6) D-Glyceraldehyde 3-phosphate <=> Glycerone phosphate. Reaction R01015 (HELRODRAFT_185065), as in step 5 of module M00001.
7) Glycerone phosphate + D-Glyceraldehyde 3-phosphate <=> D-Fructose 1,6-bisphosphate. Reaction R01068 (HELRODRAFT_185327, HELRODRAFT_186957, HELRODRAFT_91686), as in step 4 of module M00001.
8) D-Fructose 1,6-bisphosphate => D-Fructose 6-phosphate. D-Fructose 1,6-bisphosphate + H2O <=> D-Fructose 6-phosphate + Orthophosphate (R00762, EC 3.1.3.11). Catalysed by fructose-1,6-bisphosphatase I: HELRODRAFT_114723, HELRODRAFT_116769.

Pyruvate oxidation, pyruvate => acetyl-CoA (module M00307, complete in this genome)
1) Pyruvate + Thiamin diphosphate => 2-(alpha-Hydroxyethyl)thiamine diphosphate. Pyruvate + Thiamin diphosphate <=> 2-(alpha-Hydroxyethyl)thiamine diphosphate + CO2 (R00014, EC 1.2.4.1). Catalysed by pyruvate dehydrogenase E1 component subunit alpha: HELRODRAFT_189197; pyruvate dehydrogenase E1 component subunit beta: HELRODRAFT_155705.
2) 2-(alpha-Hydroxyethyl)thiamine diphosphate + Enzyme N6-(lipoyl)lysine <=> [Dihydrolipoyllysine-residue acetyltransferase] S-acetyldihydrolipoyllysine + Thiamin diphosphate (R03270, EC 1.2.4.1). Catalysed by pyruvate dehydrogenase E1 component subunit alpha: HELRODRAFT_189197; pyruvate dehydrogenase E1 component subunit beta: HELRODRAFT_155705.
3) [Dihydrolipoyllysine-residue acetyltransferase] S-acetyldihydrolipoyllysine <=> Acetyl-CoA + Enzyme N6-(dihydrolipoyl)lysine. Acetyl-CoA + Enzyme N6-(dihydrolipoyl)lysine <=> CoA + [Dihydrolipoyllysine-residue acetyltransferase] S-acetyldihydrolipoyllysine (R02569, EC 2.3.1.12). Catalysed by pyruvate dehydrogenase E2 component (dihydrolipoyllysine-residue acetyltransferase): HELRODRAFT_111522.
  Alternative to steps 1-3: Pyruvate => Acetyl-CoA. Pyruvate + CoA + NAD+ <=> Acetyl-CoA + CO2 + NADH + H+ (R00209, EC 1.2.1.104). Catalysed by pyruvate dehydrogenase E1 component subunit alpha: HELRODRAFT_189197; pyruvate dehydrogenase E1 component subunit beta: HELRODRAFT_155705; dihydrolipoyl dehydrogenase: HELRODRAFT_184998; pyruvate dehydrogenase E2 component (dihydrolipoyllysine-residue acetyltransferase): HELRODRAFT_111522.
4) Enzyme N6-(dihydrolipoyl)lysine <=> Enzyme N6-(lipoyl)lysine. Enzyme N6-(dihydrolipoyl)lysine + NAD+ <=> Enzyme N6-(lipoyl)lysine + NADH + H+ (R07618, EC 1.8.1.4). Catalysed by dihydrolipoyl dehydrogenase: HELRODRAFT_184998.

Further reactions
  alpha-D-Glucose <=> beta-D-Glucose (R01602, EC 5.1.3.3). Catalysed by aldose 1-epimerase: HELRODRAFT_193262.
  beta-D-Glucose => beta-D-Glucose 6-phosphate. ATP + beta-D-Glucose <=> ADP + beta-D-Glucose 6-phosphate (R01600, EC 2.7.1.1). Catalysed by hexokinase: HELRODRAFT_105497.
  beta-D-Glucose <=> beta-D-Glucose 6-phosphate. beta-D-Glucose + ADP <=> beta-D-Glucose 6-phosphate + AMP (R09086, EC 2.7.1.147). Catalysed by ADP-dependent glucokinase: HELRODRAFT_140484, HELRODRAFT_167310.
  alpha-D-Glucose 6-phosphate <=> beta-D-Glucose 6-phosphate (R02739, EC 5.3.1.9). Catalysed by glucose-6-phosphate isomerase: HELRODRAFT_109256.
  alpha-D-Glucose 6-phosphate <=> beta-D-Fructose 6-phosphate (R02740, EC 5.3.1.9). Catalysed by glucose-6-phosphate isomerase: HELRODRAFT_109256.
  2,3-Bisphospho-D-glycerate => 2-Phospho-D-glycerate. 2,3-Bisphospho-D-glycerate + H2O <=> 2-Phospho-D-glycerate + Orthophosphate (R09532, EC 3.1.3.80). Catalysed by multiple inositol-polyphosphate phosphatase / 2,3-bisphosphoglycerate 3-phosphatase: HELRODRAFT_111769, HELRODRAFT_161517, HELRODRAFT_181703, HELRODRAFT_181715, HELRODRAFT_182785.
  Acetate => Acetyl-CoA. ATP + Acetate + CoA <=> AMP + Diphosphate + Acetyl-CoA (R00235, EC 6.2.1.1). Catalysed by acetyl-CoA synthetase: HELRODRAFT_102882.
  Acetaldehyde <=> Acetate. Acetaldehyde + NAD+ + H2O <=> Acetate + NADH + H+ (R00710, EC 1.2.1.3). Catalysed by aldehyde dehydrogenase (NAD+): HELRODRAFT_187499, HELRODRAFT_194011, HELRODRAFT_97056; aldehyde dehydrogenase family 9 member A1: HELRODRAFT_112795; aldehyde dehydrogenase family 7 member A1: HELRODRAFT_157787.
  (S)-Lactate <=> Pyruvate. (S)-Lactate + NAD+ <=> Pyruvate + NADH + H+ (R00703, EC 1.1.1.27). Catalysed by L-lactate dehydrogenase: HELRODRAFT_115469, HELRODRAFT_156879, HELRODRAFT_166102.
  Ethanol <=> Acetaldehyde. Ethanol + NADP+ <=> Acetaldehyde + NADPH + H+ (R00746, EC 1.1.1.2). Catalysed by alcohol dehydrogenase (NADP+): HELRODRAFT_101948, HELRODRAFT_90848.
  Ethanol <=> Acetaldehyde. Ethanol + NAD+ <=> Acetaldehyde + NADH + H+ (R00754, EC 1.1.1.1). Catalysed by S-(hydroxymethyl)glutathione dehydrogenase / alcohol dehydrogenase: HELRODRAFT_95088.
  D-Glucose 1-phosphate <=> alpha-D-Glucose 6-phosphate (R00959, EC 5.4.2.2). Catalysed by phosphoglucomutase: HELRODRAFT_186861; phosphoglucomutase / phosphopentomutase: HELRODRAFT_104891.

Modules complete in this genome
  Glycolysis, core module involving three-carbon compounds (M00002)
  Gluconeogenesis, oxaloacetate => fructose-6P (M00003)
  Glycolysis (Embden-Meyerhof pathway), glucose => pyruvate (M00001)
  Pyruvate oxidation, pyruvate => acetyl-CoA (M00307)
